Organism: Gossypium hirsutum
Source: MapMan bin assignment (PLAZA 5.0)

Genes assigned to this bin (6):
Gohir.A06G189900 Gohir.A08G244000 Gohir.A13G194800 Gohir.D06G198300 Gohir.D08G264900 Gohir.D13G200500

MapMan bin: Cellular respiration > oxidative phosphorylation > cytochrome c reductase complex > peptidase component MPP heterodimer > subunit alpha
Identifier: 2.4.3.3.1
Parent bin: Cellular respiration > oxidative phosphorylation > cytochrome c reductase complex > peptidase component MPP heterodimer
